Organism: Donacobius atricapilla. Proteins placed by automatic annotation (unreviewed entries).

Sub-pathway: isopentenyl diphosphate from (R)-mevalonate
Step 1 of 3: mevalonate kinase (EC 2.7.1.36). Genes: Mvk (DONATR_R10407, A0A851J8B8)
  (R)-mevalonate + ATP = (R)-5-phosphomevalonate + ADP + H(+) [RHEA:17065]

Not placed at a step:
Other members. Genes: Pmvk (DONATR_R13573, A0A851JK14)

Pathway: isopentenyl diphosphate biosynthesis via mevalonate pathway (isoprenoid biosynthesis) in Donacobius atricapilla.
